A KEGG organism pathway
Organism: Isoptericola variabilis (Prokaryotes > Bacteria > Actinomycetota > Isoptericola)
Genes are placed on KEGG's reference pathway by orthology. The organism may not use every step.

## Interactions and regulation (reference wiring, genes placed by orthology)
Isova_0278 [ptsI] activates Isova_0279 [ptsH] by phosphorylation.
Isova_0279 [ptsH] activates Isova_0277 [crr] by phosphorylation.
Isova_0277 [crr] is linked to D-Glucose 6-phosphate (relation type not given).
Isova_0277 [crr] is linked to Maltose 6'-phosphate/D-Glucose 6-phosphate (relation type not given).
Isova_0277 [crr] is linked to Arbutin 6-phosphate/Salicin 6-phosphate/6-Phospho-beta-D-glucosyl-(1,4)-D-glucose (relation type not given).
Isova_0277 [crr] is linked to N-Acetylmuramic acid 6-phosphate (relation type not given).
Isova_0277 [crr] is linked to alpha,alpha'-Trehalose 6-phosphate (relation type not given).
D-Glucose is linked to Isova_0277 [crr] (relation type not given).
Isova_1439 [fruK] is linked to beta-D-Fructose 1,6-bisphosphate (relation type not given).
Maltose/D-Glucose is linked to Isova_0277 [crr] (relation type not given).
Arbutin/Salicin/Cellobiose is linked to Isova_0277 [crr] (relation type not given).
alpha,alpha-Trehalose is linked to Isova_0277 [crr] (relation type not given).
N-Acetylmuramate is linked to Isova_0277 [crr] (relation type not given).

## Genes
Isova_0278: phosphoenolpyruvate-protein phosphotransferase [K08483; EC 2.7.3.9]
Isova_0279: Phosphotransferase system, phosphocarrier protein HPr [K02784]
Isova_0277: PTS system, glucose subfamily, IIA subunit [K02777; EC 2.7.1.-]
Isova_1439: PfkB domain protein [K00882; EC 2.7.1.56]

This pathway is Phosphotransferase system (PTS) - Isoptericola variabilis.
KEGG pathway iva02060
Class: Environmental Information Processing > Membrane transport

The phosphoenolpyruvate (PEP)-dependent phosphotransferase system (PTS) is a major mechanism used by bacteria for uptake of carbohydrates, particularly hexoses, hexitols, and disaccharides, where the source of energy is from PEP. The PTS consists of two general components, enzyme I (EI) and histidine phosphocarrier protein (HPr), and of membrane-bound sugar specific permeases (enzymes II). Each enzyme II (EII) complex consists of one or two hydrophobic integral membrane domains (domains C and D) and two hydrophilic domains (domains A and B). EII complexes may exist as distinct proteins or as a single multidomain protein. The PTS catalyzes the uptake of carbohydrates and their conversion into their respective phosphoesters during transport. There are four successive phosphoryl transfers in the PTS. Initial autophosphorylation of EI, using PEP as a substrate, is followed by transfer of the phosphoryl group from EI to HPr. EIIA catalyzes the self-phosphoryl transfer from HPr after which the phosphoryl group is transferred to histidine or cysteine residues of EIIB. The sugar is transported through the membrane-bound EIIC and is phosphorylated by the appropriate sugar-specific EIIB.
